# Quorum sensing - Pseudomonas izuensis
KEGG pathway piz02024
Organism: Pseudomonas izuensis (Prokaryotes > Bacteria > other Gammaproteobacteria > Pseudomonas)
The steps and any description are KEGG's general ones. This genome's genes are matched to them by orthology.
Class: Cellular Processes > Cellular community - prokaryotes

Quorum sensing (QS) is a regulatory system that allows bacteria to share information about cell density and adjust gene expression accordingly. All QS bacteria produce and release chemical signal molecules called autoinducers (AIs) that increase in concentration as a function of cell density. The most commonly studied AIs belong to one of the following three categories: acylated homoserine lactones, also referred to as AI-1, used by Gram-negative bacteria; peptide signals, used by Gram-positive bacteria; and AI-2, used by both Gram-negative and Gram-positive bacteria. QS can be divided into at least 4 steps: production of AIs by the bacterial cell; release of AIs, either actively or passively, into the surrounding environment; recognition of AIs by specific receptors; and leading to changes in gene regulation once they exceed a threshold concentration. The processes controlled by QS include virulence, competence, conjugation, antibiotic production, motility, sporulation, and biofilm formation.

Interactions and regulation (reference wiring, genes placed by orthology):
- LAB08_R27010 [lasR] induces expression of LAB08_R55200 [trpE] and LAB08_R55190 [trpG].
- LAB08_R42770 [qseC] activates LAB08_R42780 [qseB] and LAB08_R15330 [kdpE] by phosphorylation.
- crp/LAB08_R01890 [crp]/LAB08_R13120 [crp] induces expression of zur.

Genes:
- hfq (LAB08_R04790): RNA chaperone Hfq [K03666]
- LAB08_R27010: hypothetical protein [K18304]
- LAB08_R55200: anthranilate synthase component I [K01657; EC 4.1.3.27]
- LAB08_R55190: aminodeoxychorismate/anthranilate synthase component II [K01658; EC 4.1.3.27]
- LAB08_R25690: 3-deoxy-7-phosphoheptulonate synthase [K01626; EC 2.5.1.54]
- LAB08_R43400: 3-deoxy-7-phosphoheptulonate synthase class II [K01626; EC 2.5.1.54]
- LAB08_R43590: 3-deoxy-7-phosphoheptulonate synthase [K01626; EC 2.5.1.54]
- LAB08_R42770: sensor histidine kinase N-terminal domain-containing protein [K07645; EC 2.7.13.3]
- LAB08_R42780: response regulator [K07666]
- LAB08_R15330: response regulator [K07667]
- LAB08_R49210: extracellular solute-binding protein [K02055]
- LAB08_R53370: ABC transporter substrate-binding protein [K02055]
- LAB08_R55260: ABC transporter substrate-binding protein [K02055]
- LAB08_R08770: ABC transporter substrate-binding protein [K02055]
- LAB08_R10330: ABC transporter substrate-binding protein [K02055]
- LAB08_R27800: ABC transporter substrate-binding protein [K02055]
- LAB08_R37210: ABC transporter substrate-binding protein [K02055]
- LAB08_R39980: polyamine ABC transporter substrate-binding protein [K02055]
- LAB08_R44360: extracellular solute-binding protein [K02055]
- LAB08_R49190: ABC transporter permease [K02053]
- LAB08_R55240: ABC transporter permease [K02053]
- LAB08_R08750: ABC transporter permease [K02053]
- LAB08_R10300: ABC transporter permease [K02053]
- LAB08_R37230: ABC transporter permease [K02053]
- LAB08_R39940: ABC transporter permease [K02053]
- LAB08_R44390: ABC transporter permease [K02053]
- LAB08_R49200: ABC transporter permease [K02054]
- LAB08_R55250: ABC transporter permease [K02054]
- LAB08_R08760: ABC transporter permease [K02054]
- LAB08_R10310: ABC transporter permease [K02054]
- LAB08_R37220: ABC transporter permease [K02054]
- LAB08_R39930: ABC transporter permease [K02054]
- LAB08_R44380: ABC transporter permease subunit [K02054]
- LAB08_R49180: ABC transporter ATP-binding protein [K02052]
- LAB08_R55270: ABC transporter ATP-binding protein [K02052]
- LAB08_R08780: ABC transporter ATP-binding protein [K02052]
- LAB08_R10320: ABC transporter ATP-binding protein [K02052]
- LAB08_R37240: ABC transporter ATP-binding protein [K02052]
- LAB08_R39920: ABC transporter ATP-binding protein [K02052]
- LAB08_R44400: ABC transporter ATP-binding protein [K02052]
- LAB08_R05110: branched-chain amino acid ABC transporter substrate-binding protein [K01999]
- LAB08_R11870: branched-chain amino acid ABC transporter substrate-binding protein [K01999]
- LAB08_R05120: branched-chain amino acid ABC transporter permease [K01997]
- livH (LAB08_R11860): high-affinity branched-chain amino acid ABC transporter permease LivH [K01997]
- livM (LAB08_R05130): high-affinity branched-chain amino acid ABC transporter permease LivM [K01998]
- LAB08_R11850: high-affinity branched-chain amino acid ABC transporter permease LivM [K01998]
- LAB08_R05140: ATP-binding cassette domain-containing protein [K01995]
- livG (LAB08_R11840): high-affinity branched-chain amino acid ABC transporter ATP-binding protein LivG [K01995]
- LAB08_R05150: ABC transporter ATP-binding protein [K01996]
- LAB08_R11830: ABC transporter ATP-binding protein [K01996]
- LAB08_R48080: long-chain fatty acid--CoA ligase [K01897; EC 6.2.1.3]
- LAB08_R48090: long-chain-fatty-acid--CoA ligase [K01897; EC 6.2.1.3]
- LAB08_R22230: acyl-CoA synthetase [K01897; EC 6.2.1.3]
- LAB08_R35350: AMP-binding protein [K01897; EC 6.2.1.3]
- LAB08_R46630: AMP-binding protein [K01897; EC 6.2.1.3]
- crp (LAB08_R55150): cAMP-activated global transcriptional regulator CRP [K10914]
- LAB08_R01890: Crp/Fnr family transcriptional regulator [K10914]
- LAB08_R13120: cyclic nucleotide-binding domain-containing protein [K10914]
- zur (LAB08_R00580): zinc uptake transcriptional repressor Zur [K09823]
- ribA (LAB08_R54140): GTP cyclohydrolase II [K01497; EC 3.5.4.25]
- ribD (LAB08_R54220): bifunctional diaminohydroxyphosphoribosylaminopyrimidine deaminase/5-amino-6-(5-phosphoribosylamino)uracil reductase RibD [K11752; EC 3.5.4.26, 1.1.1.193]
- LAB08_R12410: DMT family transporter [K09936]
- emhC (LAB08_R12120): efflux RND transporter outer membrane subunit EmhC [K18139]
- LAB08_R29500: efflux transporter outer membrane subunit [K18139]
- LAB08_R27930: ABC transporter substrate-binding protein [K02035]
- LAB08_R29290: peptide ABC transporter substrate-binding protein [K02035]
- LAB08_R27940: ABC transporter permease [K02033]
- LAB08_R29320: ABC transporter permease [K02033]
- LAB08_R27950: ABC transporter permease [K02034]
- LAB08_R29310: ABC transporter permease [K02034]
- LAB08_R27960: ABC transporter ATP-binding protein [K02031]
- LAB08_R29300: ABC transporter ATP-binding protein [K02031]
- yidC (LAB08_R60400): membrane protein insertase YidC [K03217]
- secE (LAB08_R54890): preprotein translocase subunit SecE [K03073]
- secG (LAB08_R07020): preprotein translocase subunit SecG [K03075]
- secY (LAB08_R54560): preprotein translocase subunit SecY [K03076]
- yajC (LAB08_R09110): preprotein translocase subunit YajC [K03210]
- secA (LAB08_R48730): preprotein translocase subunit SecA [K03070; EC 7.4.2.8]
- ftsY (LAB08_R57270): signal recognition particle-docking protein FtsY [K03110]
- secB (LAB08_R03010): protein-export chaperone SecB [K03071]
- ffh (LAB08_R50010): signal recognition particle protein [K03106; EC 3.6.5.4]
